A KEGG organism pathway
Organism: Hymenobacter canadensis (Prokaryotes > Bacteria > Bacteroidota > Hymenobacter)
Projected from a reference pathway through KEGG orthologs, so not all of it need apply to this organism.

[Reaction sequence 1]
1. L-Serine <=> O-Acetyl-L-serine. L-Serine + Acetyl-CoA <=> O-Acetyl-L-serine + CoA (R00586, EC 2.3.1.30). Catalysed by serine O-acetyltransferase: O3303_19300.
2. O-Acetyl-L-serine + Hydrogen sulfide => L-Cysteine. O-Acetyl-L-serine + Hydrogen sulfide <=> L-Cysteine + Acetate (R00897, EC 2.5.1.47). Catalysed by cysteine synthase: cysK (O3303_19295).

[Reaction sequence 2 (genes listed for only part of it)]
1. L-Aspartate => 4-Phospho-L-aspartate. ATP + L-Aspartate <=> ADP + 4-Phospho-L-aspartate (R00480, EC 2.7.2.4). Catalysed by aspartate kinase: O3303_02200, O3303_04235; bifunctional aspartokinase / homoserine dehydrogenase 1: thrA (O3303_14675).
2. 4-Phospho-L-aspartate => L-Aspartate 4-semialdehyde. L-Aspartate 4-semialdehyde + Orthophosphate + NADP+ <=> 4-Phospho-L-aspartate + NADPH + H+ (R02291, EC 1.2.1.11). Catalysed by aspartate-semialdehyde dehydrogenase: O3303_17720.
3. L-Aspartate 4-semialdehyde <=> L-Homoserine. L-Homoserine + NAD+ <=> L-Aspartate 4-semialdehyde + NADH + H+ (R01773, EC 1.1.1.3). Catalysed by homoserine dehydrogenase: O3303_17655; bifunctional aspartokinase / homoserine dehydrogenase 1: thrA. Alternatively: L-Homoserine + NADP+ <=> L-Aspartate 4-semialdehyde + NADPH + H+ (R01775, EC 1.1.1.3). Catalysed by homoserine dehydrogenase: O3303_17655; bifunctional aspartokinase / homoserine dehydrogenase 1: thrA.
4. L-Homoserine <=> O-Succinyl-L-homoserine. Succinyl-CoA + L-Homoserine <=> CoA + O-Succinyl-L-homoserine (R01777, EC 2.3.1.46). Catalysed by homoserine O-acetyltransferase/O-succinyltransferase: metX (O3303_17660).
5. O-Succinyl-L-homoserine => L-Cystathionine. Reaction R03260. No gene is listed for this step.
6. From the product of step 3: L-Homoserine => O-Phospho-L-homoserine. ATP + L-Homoserine <=> ADP + O-Phospho-L-homoserine (R01771, EC 2.7.1.39). Catalysed by homoserine kinase: O3303_14680.
7. O-Phospho-L-homoserine => L-Cystathionine. Reaction R13363. No gene is listed for this step.
8. L-Cystathionine => L-Homocysteine. L-Cystathionine + H2O <=> L-Homocysteine + Ammonia + Pyruvate (R01286, EC 4.4.1.13). Catalysed by cysteine-S-conjugate beta-lyase: O3303_11135.
9. L-Homocysteine => L-Methionine. 5-Methyltetrahydrofolate + L-Homocysteine <=> Tetrahydrofolate + L-Methionine (R00946, EC 2.1.1.13). Catalysed by 5-methyltetrahydrofolate--homocysteine methyltransferase: metH (O3303_14360).

[Reaction sequence 3 (genes listed for only part of it)]
1. L-Methionine => S-Adenosyl-L-methionine. Orthophosphate + Diphosphate + S-Adenosyl-L-methionine <=> ATP + L-Methionine + H2O (R00177, EC 2.5.1.6). Catalysed by S-adenosylmethionine synthetase: metK (O3303_12490).
2. S-Adenosyl-L-methionine => S-Adenosyl-L-homocysteine. Reaction R04858. No gene is listed for this step.
3. S-Adenosyl-L-homocysteine => L-Homocysteine. S-Adenosyl-L-homocysteine + H2O <=> Adenosine + L-Homocysteine (R00192, EC 3.13.2.1). Catalysed by adenosylhomocysteinase: ahcY (O3303_12300).
4. L-Serine + L-Homocysteine => L-Cystathionine. Reaction R01290. No gene is listed for this step.

[Further reactions]
S-Adenosyl-L-methionine => S-Adenosylmethioninamine. S-Adenosyl-L-methionine + H+ <=> S-Adenosylmethioninamine + CO2 (R00178, EC 4.1.1.50). Catalysed by S-adenosylmethionine decarboxylase: O3303_01330.
S-Adenosylmethioninamine => 5'-Methylthioadenosine. S-Adenosylmethioninamine + Putrescine <=> 5'-Methylthioadenosine + Spermidine (R01920, EC 2.5.1.16). Catalysed by spermidine synthase: O3303_01310.
Methanethiol => L-Methionine. O-Acetyl-L-homoserine + Methanethiol <=> L-Methionine + Acetate (R00651, EC 2.5.1.49). Catalysed by O-acetylhomoserine (thiol)-lyase: O3303_17665.
L-Homoserine => O-Acetyl-L-homoserine. Acetyl-CoA + L-Homoserine <=> CoA + O-Acetyl-L-homoserine (R01776, EC 2.3.1.31). Catalysed by homoserine O-acetyltransferase/O-succinyltransferase: metX.
O-Acetyl-L-homoserine => L-Homocysteine. O-Acetyl-L-homoserine + Hydrogen sulfide <=> L-Homocysteine + Acetate (R01287, EC 2.5.1.49). Catalysed by O-acetylhomoserine (thiol)-lyase: O3303_17665.
O-Acetyl-L-homoserine => L-Homocysteine. O-Acetyl-L-homoserine + Thiosulfate + Thioredoxin + H+ <=> L-Homocysteine + Sulfite + Thioredoxin disulfide + Acetate (R02026). Catalysed by O-acetylhomoserine (thiol)-lyase: O3303_17665.
2-Oxobutanoate <=> (S)-2-Aminobutanoate. (S)-2-Aminobutanoate + 2-Oxoglutarate <=> 2-Oxobutanoate + L-Glutamate (R10991, EC 2.6.1.42). Catalysed by branched-chain amino acid aminotransferase: O3303_10330.
L-Cysteine <=> Pyruvate. L-Cysteine + H2O <=> Hydrogen sulfide + Pyruvate + Ammonia (R00782, EC 4.4.1.13). Catalysed by cysteine-S-conjugate beta-lyase: O3303_11135.
3-Sulfino-L-alanine => 3-Sulfinylpyruvate. 3-Sulfino-L-alanine + 2-Oxoglutarate <=> 3-Sulfinylpyruvate + L-Glutamate (R02619, EC 2.6.1.1). Catalysed by aspartate aminotransferase: O3303_18435, O3303_00970, O3303_04325, O3303_08620.
L-Cysteine <=> Mercaptopyruvate. L-Cysteine + 2-Oxoglutarate <=> Mercaptopyruvate + Glutamate (R00896, EC 2.6.1.1). Catalysed by aspartate aminotransferase: O3303_18435, O3303_00970, O3303_04325, O3303_08620.
L-Cysteate <=> 3-Sulfopyruvate. L-Cysteate + 2-Oxoglutarate <=> 3-Sulfopyruvate + L-Glutamate (R02433, EC 2.6.1.1). Catalysed by aspartate aminotransferase: O3303_18435, O3303_00970, O3303_04325, O3303_08620.
L-Cystine => Thiocysteine. L-Cystine + H2O <=> Pyruvate + Ammonia + Thiocysteine (R02408, EC 4.4.1.13). Catalysed by cysteine-S-conjugate beta-lyase: O3303_11135.
L-Serine => Dehydroalanine. L-Serine <=> Dehydroalanine + H2O (R00590, EC 4.3.1.17). Catalysed by L-serine dehydratase: sdaAA (O3303_16930), sdaAB (O3303_05925).
O-Phospho-L-serine <=> 3-Phosphonooxypyruvate. O-Phospho-L-serine + 2-Oxoglutarate <=> 3-Phosphonooxypyruvate + L-Glutamate (R04173, EC 2.6.1.52). Catalysed by phosphoserine aminotransferase: O3303_02915.
3-Phosphonooxypyruvate <=> 3-Phospho-D-glycerate. 3-Phospho-D-glycerate + NAD+ <=> 3-Phosphonooxypyruvate + NADH + H+ (R01513, EC 1.1.1.95). Catalysed by D-3-phosphoglycerate dehydrogenase / 2-oxoglutarate reductase: O3303_03940, serA (O3303_09740).
O-Phospho-L-serine => L-Cysteine. O-Phospho-L-serine + Hydrogen sulfide <=> L-Cysteine + Orthophosphate (R07274, EC 2.5.1.47). Catalysed by cysteine synthase: cysK.
1-Aminocyclopropane-1-carboxylate => 2-Oxobutanoate. 1-Aminocyclopropane-1-carboxylate + H2O <=> 2-Oxobutanoate + Ammonia (R00997, EC 3.5.99.7). Catalysed by 1-aminocyclopropane-1-carboxylate deaminase: O3303_17105.
L-Methionine S-oxide => L-Methionine. L-Methionine + Thioredoxin disulfide + H2O <=> L-Methionine S-oxide + Thioredoxin (R02025, EC 1.8.4.14). Catalysed by L-methionine (R)-S-oxide reductase: O3303_15845.
(2R)-3-Sulfolactate <=> 3-Sulfopyruvate. (2R)-3-Sulfolactate + NAD+ <=> 3-Sulfopyruvate + NADH + H+ (R07136, EC 1.1.1.37). Catalysed by malate dehydrogenase: mdh (O3303_00280).

Name of this pathway: Cysteine and methionine metabolism - Hymenobacter canadensis
KEGG pathway hcw00270
Class: Metabolism > Amino acid metabolism

[Modules complete in this genome]
Cysteine biosynthesis, serine => cysteine (M00021)
